Clusters of the STRING functional association network
Organism: Nicotiana tabacum
Each line gives the genes, then the name.

LOC107761171, LOC107761365, LOC107765429, LOC107767511, LOC107769730, LOC107770332, LOC107773036, LOC107774446, LOC107776018, LOC107776313, LOC107777337, LOC107785314, LOC107785835, LOC107787564, LOC107787732, LOC107788891, LOC107789140, LOC107790132, LOC107791239, LOC107794918, LOC107796322, LOC107797335, LOC107804334, LOC107804517, LOC107806856, LOC107808001, LOC107811241, LOC107814520, LOC107814955, LOC107815379, LOC107822387, LOC107823419, LOC107828792, LOC107829186, LOC107829627, LOC107830769 -> Mediator complex
LOC107767511, LOC107769730, LOC107770332, LOC107776018, LOC107777337, LOC107785314, LOC107785835, LOC107787564, LOC107787732, LOC107788891, LOC107789140, LOC107790132, LOC107791239, LOC107796322, LOC107797335, LOC107804517, LOC107806856, LOC107814520, LOC107814955, LOC107815379, LOC107822387, LOC107823419, LOC107828792, LOC107829186, LOC107829627, LOC107830769 -> Mediator complex
LOC107767511, LOC107769730, LOC107770332, LOC107776018, LOC107785314, LOC107785835, LOC107787564, LOC107787732, LOC107788891, LOC107789140, LOC107790132, LOC107796322, LOC107797335, LOC107804517, LOC107806856, LOC107814520, LOC107815379, LOC107823419, LOC107828792, LOC107829186, LOC107830769 -> Mediator complex
LOC107769730, LOC107776018, LOC107785835, LOC107787564, LOC107787732, LOC107788891, LOC107789140, LOC107790132, LOC107796322, LOC107814520, LOC107823419, LOC107828792, LOC107830769 -> Mixed, incl. Mediator of RNA polymerase II transcription subunit 28, and Mediator of RNA polymerase II transcription subunit 30
LOC107769730, LOC107785835, LOC107787564, LOC107788891, LOC107790132, LOC107823419 -> Mediator of RNA polymerase II transcription subunit 28, and Mediator of RNA polymerase II transcription subunit 30
LOC107767511, LOC107785314, LOC107804517, LOC107815379, LOC107829186 -> Mixed, incl. Mediator complex subunit 27, and Subunit 17 of Mediator complex
LOC107773036, LOC107774446, LOC107776313, LOC107804334, LOC107808001 -> Positive regulation of carbohydrate metabolic process, and Mediator of RNA polymerase II transcription subunit 32
LOC107760665, LOC107775727, LOC107786018, LOC107792594, LOC107828649 -> Mediator of RNA polymerase II transcription subunit 33A/B, and Mediator complex, subunit Med13, N-terminal
LOC107766160, LOC107766546, LOC107773720, LOC107782672, LOC107788739, LOC107803125 -> Mixed, incl. Mediator complex protein , and F-box associated domain, type 3
LOC107761663, LOC107766802, LOC107767522, LOC107770494, LOC107771335, LOC107772146, LOC107772987, LOC107774721, LOC107780582, LOC107783053, LOC107784435, LOC107790171, LOC107790574, LOC107795371, LOC107798439, LOC107799113, LOC107805682, LOC107807673, LOC107808346, LOC107810524, LOC107811039, LOC107812778, LOC107813161, LOC107816215, LOC107818331, LOC107820515, LOC107821731, LOC107825933, LOC107827491, LOC107829613, LOC107830517, LOC107831422, BRI1 -> Serine/threonine-protein kinase BSK, and Detection of hormone stimulus
LOC107761663, LOC107766802, LOC107767522, LOC107771335, LOC107772146, LOC107780582, LOC107783053, LOC107784435, LOC107790171, LOC107798439, LOC107799113, LOC107805682, LOC107807673, LOC107808346, LOC107810524, LOC107811039, LOC107812778, LOC107813161, LOC107816215, LOC107818331, LOC107821731, LOC107825933, LOC107827491, LOC107829613, LOC107830517, LOC107831422, BRI1 -> Mixed, incl. Serine/threonine-protein kinase BSK, and Anther morphogenesis
LOC107761663, LOC107766802, LOC107767522, LOC107771335, LOC107772146, LOC107780582, LOC107783053, LOC107784435, LOC107790171, LOC107799113, LOC107805682, LOC107808346, LOC107810524, LOC107812778, LOC107816215, LOC107818331, LOC107821731, LOC107825933, LOC107827491, LOC107830517, LOC107831422, BRI1 -> Mixed, incl. Serine/threonine-protein kinase BSK, and Anther morphogenesis
LOC107761663, LOC107766802, LOC107771335, LOC107772146, LOC107780582, LOC107790171, LOC107799113, LOC107805682, LOC107808346, LOC107812778, LOC107816215, LOC107821731, LOC107825933, LOC107831422, BRI1 -> Serine/threonine-protein kinase BSK, and Anther morphogenesis
LOC107771335, LOC107772146, LOC107780582, LOC107790171, LOC107805682, LOC107808346, LOC107812778, LOC107825933, LOC107831422, BRI1 -> Anther morphogenesis, and BKI1/Probable membrane-associated kinase regulator 1/3/4
LOC107771335, LOC107772146, LOC107805682, LOC107831422, BRI1 -> Anther morphogenesis, and BKI1/Probable membrane-associated kinase regulator 1/3/4
LOC107767522, LOC107783053, LOC107810524, LOC107818331, LOC107827491, LOC107830517 -> Detection of bacterium, and Enzyme-linked receptor protein signaling pathway
LOC107761143, LOC107762987, LOC107764015, LOC107765104, LOC107766278, LOC107767080, LOC107767256, LOC107767536, LOC107767688, LOC107768511, LOC107777970, LOC107780641, LOC107780594, LOC107783728, LOC107786159, LOC107786475, LOC107787094, LOC107787320, LOC107787984, LOC107788811, LOC107788916, LOC107789411, LOC107789641, LOC107791023, LOC107791178, LOC107791425, LOC107791606, LOC107793174, LOC107793147, LOC107794387, LOC107803887, LOC107803922, LOC107808920, LOC107809372, LOC107809664, LOC107810756, LOC107811218, LOC107814122, LOC107817909, LOC107820146, LOC107821312, LOC107826868, LOC107827543, LOC107831041, LOC107832671, CYP94A5 -> Cutin, suberine and wax biosynthesis
LOC107761143, LOC107764015, LOC107765104, LOC107767080, LOC107768511, LOC107777970, LOC107783728, LOC107786159, LOC107787094, LOC107787320, LOC107787984, LOC107788811, LOC107788916, LOC107789641, LOC107791178, LOC107791425, LOC107793174, LOC107803922, LOC107809372, LOC107809664, LOC107810756, LOC107814122, LOC107820146, LOC107826868, LOC107827543, LOC107832671, CYP94A5 -> Cutin, suberine and wax biosynthesis
LOC107761143, LOC107764015, LOC107765104, LOC107768511, LOC107777970, LOC107783728, LOC107786159, LOC107787320, LOC107788916, LOC107791178, LOC107791425, LOC107809664, LOC107810756, LOC107814122, LOC107820146, LOC107826868 -> Cutin, suberine and wax biosynthesis
LOC107786159, LOC107787320, LOC107788916, LOC107791425, LOC107809664, LOC107810756 -> Fatty acid omega-oxidation, and Sporopollenin biosynthetic process
LOC107764015, LOC107768511, LOC107777970, LOC107783728, LOC107814122, LOC107820146 -> Mixed, incl. Linoleic acid epoxygenase activity, and Fatty acid omega-oxidation
LOC107787094, LOC107787984, LOC107788811, LOC107789641, LOC107809372, LOC107827543 -> Aromatase activity, and Hydroxycinnamoyltransferase activity
LOC107766278, LOC107767688, LOC107780641, LOC107780594, LOC107786475, LOC107791606, LOC107794387, LOC107803887, LOC107808920, LOC107811218, LOC107821312, LOC107831041 -> Caleosin-related, and Response to arsenic-containing substance
LOC107767688, LOC107780594, LOC107786475, LOC107794387, LOC107808920, LOC107831041 -> Caleosin-related, and Response to arsenic-containing substance
LOC107765773, LOC107765839, LOC107768885, LOC107768984, LOC107770339, LOC107770378, LOC107770654, LOC107771719, LOC107771899, LOC107772760, LOC107777732, LOC107778453, LOC107781159, LOC107781266, LOC107783481, LOC107784107, LOC107784106, LOC107786896, LOC107786897, LOC107788171, LOC107788866, LOC107788871, LOC107794590, LOC107796103, LOC107797432, LOC107797429, LOC107798059, LOC107800772, LOC107803179, LOC107803435, LOC107803843, LOC107809958, LOC107812972, LOC107813850, LOC107817940, LOC107818277, LOC107818355, LOC107820923, LOC107823113, LOC107823219, LOC107823737, LOC107826417, LOC107829253, LOC107829994, LOC107830954, CYB5_TOBAC -> Mixed, incl. Wax biosynthesis, and Vitamin B5 (pantothenate) metabolism
LOC107765773, LOC107765839, LOC107768885, LOC107770339, LOC107770654, LOC107771899, LOC107772760, LOC107778453, LOC107781159, LOC107783481, LOC107784106, LOC107786896, LOC107786897, LOC107794590, LOC107796103, LOC107797429, LOC107803435, LOC107803843, LOC107812972, LOC107813850, LOC107817940, LOC107818277, LOC107823113, LOC107823219, LOC107826417, LOC107829253, LOC107829994, CYB5_TOBAC -> Fatty acyl-coenzyme A reductase, NAD-binding domain, and Alkane biosynthetic process
LOC107765773, LOC107765839, LOC107768885, LOC107770339, LOC107770654, LOC107772760, LOC107778453, LOC107781159, LOC107794590, LOC107797429, LOC107803435, LOC107803843, LOC107813850, LOC107817940, LOC107818277, LOC107823113, LOC107826417, CYB5_TOBAC -> Fatty acyl-coenzyme A reductase, NAD-binding domain, and Alkane biosynthetic process
LOC107765773, LOC107765839, LOC107768885, LOC107770339, LOC107770654, LOC107772760, LOC107778453, LOC107781159, LOC107794590, LOC107803843, LOC107818277, LOC107823113 -> Suberin biosynthetic process, and Alkane biosynthetic process
LOC107765773, LOC107770654, LOC107772760, LOC107794590, LOC107803843, LOC107818277 -> Suberin biosynthetic process, and Cutin biosynthetic process
LOC107771899, LOC107783481, LOC107786896, LOC107786897, LOC107796103, LOC107829253 -> long-chain-fatty-acyl-CoA reductase activity, and Lignin catabolic process
LOC107768984, LOC107771719, LOC107777732, LOC107781266, LOC107784107, LOC107788171, LOC107788866, LOC107788871, LOC107797432, LOC107798059, LOC107800772, LOC107803179, LOC107809958, LOC107818355, LOC107820923, LOC107823737, LOC107830954 -> Mixed, incl. 4-phosphopantetheinyl transferase domain, and Polyketide biosynthetic process
LOC107771719, LOC107781266, LOC107784107, LOC107788171, LOC107788866, LOC107798059, LOC107803179, LOC107809958, LOC107818355, LOC107820923, LOC107823737, LOC107830954 -> 4-phosphopantetheinyl transferase domain, and Polyketide biosynthetic process
LOC107771719, LOC107781266, LOC107788171, LOC107788866, LOC107809958, LOC107823737, LOC107830954 -> 4-phosphopantetheinyl transferase domain, and Polyketide biosynthetic process
LOC107764994, LOC107768777, LOC107769339, LOC107786542, LOC107791038, LOC107794904, LOC107810126, LOC107819377, LOC107822927, LOC107829502, LOC107832201, EILP -> Mixed, incl. E3 ubiquitin-protein ligase PUB22/23/24-like, and TNFR/NGFR cysteine-rich region
LOC107764994, LOC107791038, LOC107794904, LOC107810126, LOC107819377, EILP -> E3 ubiquitin-protein ligase PUB22/23/24-like, and Receptor-like protein 23-like
LOC107769339, LOC107786542, LOC107822927, LOC107829502, LOC107832201 -> TNFR/NGFR cysteine-rich region, and E3 ubiquitin-protein ligase PUB22/23/24-like
LOC107759647, LOC107759750, LOC107762109, LOC107761965, LOC107764207, LOC107765932, LOC107766424, LOC107767679, LOC107771186, LOC107773378, LOC107774756, LOC107775926, LOC107778237, LOC107779417, LOC107780882, LOC107784846, LOC107786011, LOC107786444, LOC107798597, LOC107799325, LOC107801191, LOC107804267, LOC107804482, LOC107804498, LOC107804739, LOC107805651, LOC107806898, LOC107807593, LOC107809922, LOC107810050, LOC107811024, LOC107812379, LOC107816351, LOC107817337, LOC107818394, LOC107818943, LOC107818944, LOC107820576, LOC107821558, LOC107823521, LOC107824865, LOC107826084, LOC107826386, LOC107826622, sut1x, GRP-CD3, GRP-CD4, GRP -> Mixed, incl. Glycine rich protein family, and SWEET sugar transporter
LOC107759647, LOC107765932, LOC107766424, LOC107767679, LOC107771186, LOC107773378, LOC107775926, LOC107778237, LOC107779417, LOC107798597, LOC107799325, LOC107805651, LOC107807593, LOC107809922, LOC107811024, LOC107817337, LOC107818394, LOC107818943, LOC107818944, LOC107821558, LOC107823521, LOC107824865, LOC107826386, LOC107826622, sut1x, GRP-CD3, GRP-CD4, GRP -> Mixed, incl. Glycine rich protein family, and Tubby, C-terminal, conserved site
LOC107759647, LOC107766424, LOC107771186, LOC107773378, LOC107775926, LOC107779417, LOC107798597, LOC107799325, LOC107805651, LOC107809922, LOC107811024, LOC107817337, LOC107818394, LOC107818943, LOC107818944, LOC107821558, LOC107823521, LOC107824865, sut1x -> Mixed, incl. Tubby, C-terminal, conserved site, and Sucrose/H+ symporter, plant
LOC107771186, LOC107779417, LOC107799325, LOC107805651, LOC107811024, LOC107817337, LOC107818394, LOC107818943, LOC107818944, LOC107823521, LOC107824865 -> Tubby, C-terminal, conserved site, and Cytochrome P450, conserved site
